Sulfate assimilation in Microbotryum lychnidis-dioicae p1A1 Lamole

Class: Sulfur metabolism. Proteins placed by automatic annotation (unreviewed entries).

Member: adenylyl-sulfate kinase (EC 2.7.1.25); sulfate adenylyltransferase (EC 2.7.7.4). Genes: MET3 (U5HE57)
  adenosine 5'-phosphosulfate + ATP = 3'-phosphoadenylyl sulfate + ADP + H(+) [RHEA:24152]
  sulfate + ATP + H(+) = adenosine 5'-phosphosulfate + diphosphate [RHEA:18133]
